Pathway: Bacterial chemotaxis - Hylemonella gracilis
KEGG pathway hgr02030
Organism: Hylemonella gracilis (Prokaryotes > Bacteria > Betaproteobacteria > Hylemonella)
Genes are placed on KEGG's reference pathway by orthology. The organism may not use every step.
Class: Cellular Processes > Cell motility

## Interactions and regulation (reference wiring, genes placed by orthology)
DW355_01935 [cheA]/DW355_15000 [cheA] activates DW355_01940 [cheY] group (DW355_01940 [cheY], DW355_04215 [cheY], DW355_13270 [cheY], DW355_15010 [cheY]), DW355_01915 [cheB]/DW355_14975 [cheB] and DW355_15790 [cheV] by phosphorylation.
DW355_01915 [cheB]/DW355_14975 [cheB] activates and inhibits DW355_00435 [mcp] group (DW355_00435 [mcp], DW355_01690 [mcp], DW355_01720 [mcp], DW355_01725 [mcp], DW355_01840 [mcp], DW355_03355 [mcp], DW355_05915 [mcp], DW355_06340 [mcp], DW355_08295 [mcp], DW355_08335 [mcp], DW355_09640 [mcp], DW355_10065 [mcp], DW355_10415 [mcp], DW355_11155 [mcp], DW355_11375 [mcp], DW355_12160 [mcp], DW355_12635 [mcp], DW355_13135 [mcp], DW355_14960 [mcp], DW355_14995 [mcp], DW355_15015 [mcp], DW355_15180 [mcp], DW355_16130 [mcp], DW355_16330 [mcp], DW355_16630 [mcp], DW355_17505 [mcp], DW355_10970 [tsr], DW355_12850 [tsr], DW355_10185 [tar], DW355_14295 [tar], DW355_17405 [tar]) and DW355_03445 [aer]/DW355_08800 [aer] by demethylation.
DW355_03445 [aer]/DW355_08800 [aer] activates the complex of DW355_01700 [cheW] group (DW355_01700 [cheW], DW355_01715 [cheW], DW355_01930 [cheW], DW355_07520 [cheW], DW355_14990 [cheW], DW355_15585 [cheW]) + DW355_01935 [cheA]/DW355_15000 [cheA].
DW355_00435 [mcp] group activates the complex of DW355_01700 [cheW] group + DW355_01935 [cheA]/DW355_15000 [cheA].
DW355_01940 [cheY] group acts indirectly on the complex of DW355_01980 [fliN] + fliM + fliG.
The complex of DW355_01980 [fliN] + fliM + fliG acts indirectly on the complex of motA + DW355_04210 [motB].
DW355_01920 [cheD]/DW355_14980 [cheD] activates DW355_00435 [mcp] group and DW355_03445 [aer]/DW355_08800 [aer].
DW355_01925 [cheR]/DW355_14985 [cheR] activates and inhibits DW355_00435 [mcp] group and DW355_03445 [aer]/DW355_08800 [aer] by methylation.
DW355_04220 [cheZ] inhibits DW355_01940 [cheY] group by dephosphorylation.
DW355_01980 [fliN] inhibits DW355_01940 [cheY] group by dephosphorylation.
D-Ribose activates DW355_12345 [rbsB].
Serine activates DW355_10970 [tsr]/DW355_12850 [tsr].
DW355_10970 [tsr]/DW355_12850 [tsr] activates the complex of DW355_01700 [cheW] group + DW355_01935 [cheA]/DW355_15000 [cheA].
L-Aspartate activates DW355_10185 [tar]/DW355_14295 [tar]/DW355_17405 [tar].
DW355_10185 [tar]/DW355_14295 [tar]/DW355_17405 [tar] activates the complex of DW355_01700 [cheW] group + DW355_01935 [cheA]/DW355_15000 [cheA].

## Genes
DW355_00435: HAMP domain-containing protein [K03406]
DW355_01690: methyl-accepting chemotaxis protein [K03406]
DW355_01720: HAMP domain-containing protein [K03406]
DW355_01725: hypothetical protein [K03406]
DW355_01840: methyl-accepting chemotaxis protein [K03406]
DW355_03355: HAMP domain-containing protein [K03406]
DW355_05915: HAMP domain-containing protein [K03406]
DW355_06340: HAMP domain-containing protein [K03406]
DW355_08295: HAMP domain-containing protein [K03406]
DW355_08335: HAMP domain-containing protein [K03406]
DW355_09640: methyl-accepting chemotaxis protein [K03406]
DW355_10065: methyl-accepting chemotaxis protein [K03406]
DW355_10415: HAMP domain-containing protein [K03406]
DW355_11155: HAMP domain-containing protein [K03406]
DW355_11375: HAMP domain-containing protein [K03406]
DW355_12160: hypothetical protein [K03406]
DW355_12635: methyl-accepting chemotaxis protein [K03406]
DW355_13135: HAMP domain-containing protein [K03406]
DW355_14960: HAMP domain-containing protein [K03406]
DW355_14995: HAMP domain-containing protein [K03406]
DW355_15015: chemotaxis protein [K03406]
DW355_15180: HAMP domain-containing protein [K03406]
DW355_16130: HAMP domain-containing protein [K03406]
DW355_16330: hypothetical protein [K03406]
DW355_16630: HAMP domain-containing protein [K03406]
DW355_17505: hypothetical protein [K03406]
DW355_10970: HAMP domain-containing protein [K05874]
DW355_12850: HAMP domain-containing protein [K05874]
DW355_10185: HAMP domain-containing protein [K05875]
DW355_14295: HAMP domain-containing protein [K05875]
DW355_17405: HAMP domain-containing protein [K05875]
DW355_03445: PAS domain S-box protein [K03776]
DW355_08800: PAS domain S-box protein [K03776]
DW355_12345: ABC transporter substrate-binding protein [K10439]
DW355_01935: chemotaxis protein CheA [K03407; EC 2.7.13.3]
DW355_15000: chemotaxis protein CheA [K03407; EC 2.7.13.3]
DW355_01700: chemotaxis protein CheW [K03408]
DW355_01715: chemotaxis protein CheW [K03408]
DW355_01930: chemotaxis protein CheW [K03408]
DW355_07520: chemotaxis protein CheW [K03408]
DW355_14990: chemotaxis protein CheW [K03408]
DW355_15585: chemotaxis protein CheW [K03408]
DW355_01940: response regulator [K03413]
DW355_04215: chemotaxis protein CheY [K03413]
DW355_13270: response regulator [K03413]
DW355_15010: response regulator [K03413]
DW355_04220: protein phosphatase CheZ [K03414]
DW355_01915: chemotaxis response regulator protein-glutamate methylesterase [K03412; EC 3.1.1.61, 3.5.1.44]
DW355_14975: chemotaxis response regulator protein-glutamate methylesterase [K03412; EC 3.1.1.61, 3.5.1.44]
DW355_15790: chemotaxis protein CheV [K03415]
DW355_01920: chemoreceptor glutamine deamidase CheD [K03411; EC 3.5.1.44]
DW355_14980: chemotaxis protein CheD [K03411; EC 3.5.1.44]
DW355_01925: methyltransferase domain-containing protein [K00575; EC 2.1.1.80]
DW355_14985: protein-glutamate O-methyltransferase CheR [K00575; EC 2.1.1.80]
fliG (DW355_02015): flagellar motor switch protein FliG [K02410]
fliM (DW355_01985): flagellar motor switch protein FliM [K02416]
DW355_01980: flagellar motor switch protein FliN [K02417]
motA (DW355_04205): flagellar motor stator protein MotA [K02556]
DW355_04210: motility protein MotB [K02557]
